Polypeptide chain elongation in Hipposideros armiger

Class: Protein biosynthesis. Proteins placed by automatic annotation (unreviewed entries).

Member: protein-synthesizing GTPase (EC 3.6.5.3). Genes: GFM1 (A0A8B7Q489)
  GTP + H2O = GDP + phosphate + H(+) [RHEA:19669]
